Pathway: Glycine, serine and threonine metabolism - Flavobacterium pallidum
KEGG pathway fpal00260
Organism: Flavobacterium pallidum (Prokaryotes > Bacteria > Bacteroidota > Flavobacterium)
Projected from a reference pathway through KEGG orthologs, so not all of it need apply to this organism.
Class: Metabolism > Amino acid metabolism

## Threonine biosynthesis, aspartate => homoserine => threonine (module M00018, complete in this genome)
1) L-Aspartate => 4-Phospho-L-aspartate. ATP + L-Aspartate <=> ADP + 4-Phospho-L-aspartate (R00480, EC 2.7.2.4). Catalysed by aspartate kinase: HYN49_02755; bifunctional aspartokinase / homoserine dehydrogenase 1: HYN49_09290.
2) 4-Phospho-L-aspartate => L-Aspartate 4-semialdehyde. L-Aspartate 4-semialdehyde + Orthophosphate + NADP+ <=> 4-Phospho-L-aspartate + NADPH + H+ (R02291, EC 1.2.1.11). Catalysed by aspartate-semialdehyde dehydrogenase: HYN49_04150.
3) L-Aspartate 4-semialdehyde <=> L-Homoserine. L-Homoserine + NAD+ <=> L-Aspartate 4-semialdehyde + NADH + H+ (R01773, EC 1.1.1.3). Catalysed by homoserine dehydrogenase: HYN49_09535; bifunctional aspartokinase / homoserine dehydrogenase 1: HYN49_09290. Alternatively: L-Homoserine + NADP+ <=> L-Aspartate 4-semialdehyde + NADPH + H+ (R01775, EC 1.1.1.3). Catalysed by homoserine dehydrogenase: HYN49_09535; bifunctional aspartokinase / homoserine dehydrogenase 1: HYN49_09290.
4) L-Homoserine => O-Phospho-L-homoserine. ATP + L-Homoserine <=> ADP + O-Phospho-L-homoserine (R01771, EC 2.7.1.39). Catalysed by homoserine kinase: HYN49_09285.
5) O-Phospho-L-homoserine => L-Threonine. O-Phospho-L-homoserine + H2O <=> L-Threonine + Orthophosphate (R01466, EC 4.2.3.1). Catalysed by threonine synthase: HYN49_09280.

## Glycine cleavage system (module M00621, complete in this genome)
1) Glycine + Lipoylprotein <=> [Protein]-S8-aminomethyldihydrolipoyllysine + CO2 (R03425, EC 1.4.4.2). Catalysed by glycine cleavage system P protein (glycine dehydrogenase): gcvP (HYN49_06605).
2) [Protein]-S8-aminomethyldihydrolipoyllysine + Tetrahydrofolate <=> Dihydrolipoylprotein + 5,10-Methylenetetrahydrofolate + Ammonia (R04125, EC 2.1.2.10). Catalysed by glycine cleavage system T protein (aminomethyltransferase): gcvT (HYN49_11080).
3) Dihydrolipoylprotein => Lipoylprotein. Dihydrolipoylprotein + NAD+ <=> Lipoylprotein + NADH + H+ (R03815, EC 1.8.1.4). Catalysed by dihydrolipoyl dehydrogenase: lpdA (HYN49_12040), lpdA (HYN49_12280).
4) From the substrate of step 2: Glycine + Tetrahydrofolate => Ammonia + 5,10-Methylenetetrahydrofolate. Glycine + Tetrahydrofolate + NAD+ <=> 5,10-Methylenetetrahydrofolate + Ammonia + CO2 + NADH + H+ (R01221, EC 1.4.1.27). Catalysed by glycine cleavage system P protein (glycine dehydrogenase): gcvP; dihydrolipoyl dehydrogenase: lpdA; glycine cleavage system T protein (aminomethyltransferase): gcvT; glycine cleavage system H protein: gcvH (HYN49_05500).

## Serine biosynthesis, glycerate-3P => serine (module M00020, partly present)
1) 3-Phospho-D-glycerate <=> 3-Phosphonooxypyruvate. 3-Phospho-D-glycerate + NAD+ <=> 3-Phosphonooxypyruvate + NADH + H+ (R01513, EC 1.1.1.95). Catalysed by D-3-phosphoglycerate dehydrogenase / 2-oxoglutarate reductase: HYN49_02815, HYN49_06995, HYN49_12225.
2) 3-Phosphonooxypyruvate <=> O-Phospho-L-serine. O-Phospho-L-serine + 2-Oxoglutarate <=> 3-Phosphonooxypyruvate + L-Glutamate (R04173, EC 2.6.1.52). Catalysed by phosphoserine aminotransferase: HYN49_12220.
3) O-Phospho-L-serine => L-Serine. Reaction R00582. No gene is listed for this step.

## Cysteine biosynthesis, homocysteine + serine => cysteine (module M00338, partly present)
1) L-Serine + L-Homocysteine => L-Cystathionine. L-Serine + L-Homocysteine <=> L-Cystathionine + H2O (R01290, EC 4.2.1.22). Catalysed by cystathionine beta-synthase: HYN49_11045, HYN49_06775.
2) L-Cystathionine <=> L-Cysteine. L-Cystathionine + H2O <=> L-Cysteine + Ammonia + 2-Oxobutanoate (R01001, EC 4.4.1.1). Catalysed by cystathionine gamma-lyase / homocysteine desulfhydrase: HYN49_09540.

## Further reactions
Glycine <=> L-Serine. 5,10-Methylenetetrahydrofolate + Glycine + H2O <=> Tetrahydrofolate + L-Serine (R00945, EC 2.1.2.1). Catalysed by glycine hydroxymethyltransferase: glyA (HYN49_08790).
L-Serine => Pyruvate. L-Serine <=> Pyruvate + Ammonia (R00220, EC 4.3.1.17). Catalysed by L-serine dehydratase: HYN49_10810.
L-Threonine <=> Glycine. L-Threonine <=> Glycine + Acetaldehyde (R00751, EC 4.1.2.48). Catalysed by threonine aldolase: HYN49_11030.
Glycine <=> L-2-Amino-3-oxobutanoic acid. Acetyl-CoA + Glycine <=> CoA + L-2-Amino-3-oxobutanoic acid (R00371, EC 2.3.1.29). Catalysed by glycine C-acetyltransferase: kbl (HYN49_03980), HYN49_10905.
Glycine <=> L-Allothreonine. L-Allothreonine <=> Glycine + Acetaldehyde (R06171, EC 4.1.2.48). Catalysed by threonine aldolase: HYN49_11030.
L-Allothreonine => L-2-Amino-3-oxobutanoic acid. L-Allothreonine + NADP+ <=> L-2-Amino-3-oxobutanoic acid + NADPH + H+ (R10851, EC 1.1.1.381). Catalysed by 3-hydroxy acid dehydrogenase / malonic semialdehyde reductase: HYN49_02935.
L-Serine => L-Cysteine. L-Serine + Hydrogen sulfide <=> L-Cysteine + H2O (R00891, EC 4.2.1.22). Catalysed by cystathionine beta-synthase: HYN49_11045, HYN49_06775.
L-Serine => Phosphatidylserine. CDP-diacylglycerol + L-Serine <=> CMP + Phosphatidylserine (R01800, EC 2.7.8.8). Catalysed by CDP-diacylglycerol---serine O-phosphatidyltransferase: HYN49_07110.
2-Phospho-D-glycerate <=> 3-Phospho-D-glycerate (R01518, EC 5.4.2.12). Catalysed by 2,3-bisphosphoglycerate-independent phosphoglycerate mutase: HYN49_01550.

## Modules complete in this genome
Threonine biosynthesis, aspartate => homoserine => threonine (M00018)
Glycine cleavage system (M00621)
